# Nitrogen metabolism - Neodiprion virginianus
KEGG pathway nvg00910
Organism: Neodiprion virginianus (Eukaryotes > Animals > Insects > Hymenoptera)
Derived from the reference map by orthology, which does not show that the pathway is active here.
Only part of this genome's gene assignments is listed here.
Class: Metabolism > Energy metabolism

The biological process of the nitrogen cycle is a complex interplay among different microorganisms catalyzing different reactions, where nitrogen is found in various oxidation states ranging from +5 in nitrate to -3 in ammonia. The core nitrogen cycle involves four reduction pathways and two oxidation pathways. Nitrogen fixation is the process of reducing atmospheric molecular nitrogen to ammonia, a biologically useful reduced form incorporated into amino acids and other vital compounds. The ability of fixing atmospheric nitrogen by the nitrogenase enzyme complex is present in restricted prokaryotes (diazotrophs). The other reduction pathways are assimilatory nitrate reduction and dissimilatory nitrate reduction both for conversion to ammonia, and denitrification. Denitrification is a respiration in which nitrate or nitrite is reduced as a terminal electron acceptor under low oxygen or anoxic conditions, producing gaseous nitrogen compounds (N2, NO and N2O) to the atmosphere. The two oxidation pathways are nitrification and anaerobic ammonium oxidation (anammox). Nitrification is the oxidation of ammonia (NH3) with oxygen into nitrite followed by the oxidation of nitrite into nitrate. The first step is performed by ammonia-oxidizing microorganisms (e.g., Nitrosomonas and Nitrosococcus) and the second step by nitrite-oxidizing microorganisms (e.g., Nitrobacter). Anammox is a biochemical process of oxidizing ammonium (NH4+) into dinitrogen gas (N2) using nitrite as an electron acceptor. It occurs in the anammoxosome, a membrane bound compartment inside the cytoplasm, of anammox bacteria (e.g., Planctomycetes).

## Reactions
- Ammonia => L-Glutamine. ATP + L-Glutamate + Ammonia <=> ADP + Orthophosphate + L-Glutamine (R00253, EC 6.3.1.2). Catalysed by glutamine synthetase: Gs2 (124309572).
- L-Glutamate <=> Ammonia. L-Glutamate + NAD+ + H2O <=> 2-Oxoglutarate + Ammonia + NADH + H+ (R00243, EC 1.4.1.3). Catalysed by glutamate dehydrogenase (NAD(P)+): Gdh (124303877).
- L-Glutamate <=> Ammonia. L-Glutamate + NADP+ + H2O <=> 2-Oxoglutarate + Ammonia + NADPH + H+ (R00248, EC 1.4.1.3). Catalysed by glutamate dehydrogenase (NAD(P)+): Gdh.
- L-Glutamine => L-Glutamate. 2 L-Glutamate + NAD+ <=> L-Glutamine + 2-Oxoglutarate + NADH + H+ (R00093, EC 1.4.1.14). Catalysed by glutamate synthase (NADH): 124304630.
- CO2 => HCO3-. HCO3- + H+ <=> CO2 + H2O (R10092, EC 4.2.1.1). Catalysed by carbonic anhydrase: CAH2 (124299911), CAH1 (124307391); carbonic anhydrase: CAHbeta (124302133).
